# Predicted complex BFSP2-CENPE-TRIP11
Organism: Homo sapiens
Complex Portal accession: CPX-25273

Components:
1. CENPE (Centromere-associated protein E, UniProt Q02224)
2. BFSP2 (Phakinin, UniProt Q13515)
3. TRIP11 (Thyroid receptor-interacting protein 11, UniProt Q15643)

hu.MAP: huMAP3_04235.1
Evidence: machine learning method evidence used in automatic assertion (ECO:0008004)